Organism: Oryza barthii
Source: PlantRegMap
Method: promoter scan with the factor's binding motif, no further support

Genes with the motif in their promoter (333):
EPlOBAG00000000059, EPlOBAG00000000130, EPlOBAG00000000745, EPlOBAG00000002318, EPlOBAG00000002391, EPlOBAG00000002525, LIM, MED10, OBART01G03150, OBART01G06260, OBART01G07320, OBART01G08830, OBART01G09520, OBART01G09690, OBART01G09830, OBART01G11160, OBART01G11810, OBART01G12050, OBART01G12880, OBART01G13270, OBART01G14090, OBART01G14280, OBART01G14780, OBART01G16780, OBART01G19000,
OBART01G19200, OBART01G20310, OBART01G23480, OBART01G24860, OBART01G25030, OBART01G25260, OBART01G25830, OBART01G26300, OBART01G27240, OBART01G27740, OBART01G30280, OBART01G30370, OBART01G30550, OBART01G33590, OBART01G33760, OBART01G34140, OBART01G34570, OBART01G37150, OBART01G37540, OBART01G39190, OBART01G39970, OBART01G40170, OBART01G40280, OBART01G42190, OBART01G42230,
OBART01G45550, OBART02G00050, OBART02G03050, OBART02G03840, OBART02G03920, OBART02G04790, OBART02G05880, OBART02G08110, OBART02G08940, OBART02G12150, OBART02G14120, OBART02G14170, OBART02G14580, OBART02G15870, OBART02G16730, OBART02G16750, OBART02G17070, OBART02G17530, OBART02G19030, OBART02G19680, OBART02G21900, OBART02G23210, OBART02G23220, OBART02G27840, OBART02G29940,
OBART02G31240, OBART02G31930, OBART02G34960, OBART02G36620, OBART02G37600, OBART02G37630, OBART03G01150, OBART03G03580, OBART03G04630, OBART03G07550, OBART03G07640, OBART03G07820, OBART03G09160, OBART03G10530, OBART03G10600, OBART03G10710, OBART03G11980, OBART03G12620, OBART03G12980, OBART03G13000, OBART03G13560, OBART03G14240, OBART03G15800, OBART03G16360, OBART03G17360,
OBART03G18860, OBART03G18870, OBART03G20220, OBART03G21080, OBART03G21930, OBART03G22800, OBART03G23150, OBART03G24460, OBART03G25560, OBART03G28250, OBART03G29420, OBART03G29630, OBART03G29640, OBART03G30740, OBART03G32100, OBART03G33810, OBART03G33850, OBART03G34550, OBART03G36670, OBART03G40610, OBART03G41090, OBART04G01900, OBART04G02470, OBART04G03970, OBART04G04900,
OBART04G06020, OBART04G11630, OBART04G11680, OBART04G12960, OBART04G13390, OBART04G13810, OBART04G14440, OBART04G15500, OBART04G16600, OBART04G17450, OBART04G17900, OBART04G19600, OBART04G19830, OBART04G20430, OBART04G20940, OBART04G22210, OBART04G22430, OBART04G23410, OBART04G24840, OBART04G24960, OBART04G26240, OBART04G30210, OBART04G30410, OBART05G00980, OBART05G02180,
OBART05G02840, OBART05G02970, OBART05G02980, OBART05G03790, OBART05G06690, OBART05G09260, OBART05G09400, OBART05G09830, OBART05G10930, OBART05G11570, OBART05G11820, OBART05G11900, OBART05G12010, OBART05G13210, OBART05G13310, OBART05G14120, OBART05G16010, OBART05G16300, OBART05G16490, OBART05G16760, OBART05G18830, OBART05G20170, OBART05G20360, OBART05G22220, OBART05G23610,
OBART05G24920, OBART05G24950, OBART05G26630, OBART05G26920, OBART06G00150, OBART06G00950, OBART06G01180, OBART06G03830, OBART06G04140, OBART06G04660, OBART06G06010, OBART06G06190, OBART06G07300, OBART06G08230, OBART06G10010, OBART06G10150, OBART06G10380, OBART06G11570, OBART06G11880, OBART06G13420, OBART06G13520, OBART06G13620, OBART06G14160, OBART06G14450, OBART06G17740,
OBART06G18550, OBART06G18700, OBART06G20770, OBART06G21100, OBART06G21770, OBART06G24260, OBART06G26290, OBART06G26830, OBART06G28120, OBART07G02420, OBART07G02700, OBART07G04370, OBART07G04400, OBART07G06590, OBART07G06860, OBART07G07870, OBART07G08010, OBART07G08390, OBART07G08740, OBART07G12390, OBART07G14780, OBART07G15510, OBART07G16990, OBART07G17570, OBART07G17820,
OBART07G18120, OBART07G18510, OBART07G19370, OBART07G20070, OBART07G20780, OBART07G20810, OBART07G20960, OBART07G21230, OBART07G22760, OBART07G24460, OBART07G24650, OBART07G24900, OBART07G24910, OBART07G25160, OBART07G27260, OBART07G27270, OBART08G01650, OBART08G03440, OBART08G04070, OBART08G06590, OBART08G07060, OBART08G08460, OBART08G08650, OBART08G09160, OBART08G10070,
OBART08G10440, OBART08G13920, OBART08G15190, OBART08G15840, OBART08G18550, OBART08G18760, OBART08G21980, OBART08G22650, OBART08G23350, OBART09G02650, OBART09G02800, OBART09G02830, OBART09G03640, OBART09G08870, OBART09G10460, OBART09G13830, OBART09G15200, OBART09G17310, OBART09G17830, OBART09G18210, OBART09G18920, OBART09G19200, OBART09G19320, OBART09G19830, OBART09G20530,
OBART10G00460, OBART10G03400, OBART10G04620, OBART10G06190, OBART10G06330, OBART10G08810, OBART10G08980, OBART10G10210, OBART10G11170, OBART10G11950, OBART10G12750, OBART10G13900, OBART10G14500, OBART10G15000, OBART10G17560, OBART10G19260, OBART10G19800, OBART10G19830, OBART11G01680, OBART11G02280, OBART11G02290, OBART11G03930, OBART11G04610, OBART11G04650, OBART11G07380,
OBART11G10110, OBART11G10830, OBART11G11740, OBART11G12190, OBART11G12960, OBART11G15360, OBART11G16360, OBART11G17430, OBART11G17440, OBART11G18490, OBART11G19780, OBART11G20280, OBART11G21160, OBART12G01700, OBART12G02030, OBART12G02120, OBART12G02890, OBART12G03560, OBART12G03630, OBART12G04030, OBART12G04440, OBART12G05200, OBART12G09120, OBART12G10300, OBART12G10310,
OBART12G10390, OBART12G11160, OBART12G11580, OBART12G12690, OBART12G12820, OBART12G14360, OBART12G15350, OBART12G17100

Regulon: OBART08G19860 targets
